A KEGG organism pathway
Organism: Staphylococcus warneri (Prokaryotes > Bacteria > Bacilli > Staphylococcus)
Derived from the reference map by orthology, which does not show that the pathway is active here.

[Interactions and regulation (reference wiring, genes placed by orthology)]
  A284_08410 [ptsI] activates A284_08415 [ptsH] by phosphorylation.
  A284_08415 [ptsH] activates A284_06530 [crr], A284_05170 [nagE], A284_02545 [scrA]/A284_02955 [scrA], the complex of A284_10985 [treB] + A284_06530 [crr], the complex of A284_03530 [lacE] + A284_03525 [lacF], A284_03695 [cmtB]/A284_03705 [mtlA] and A284_01770 [ptsG] by phosphorylation.
  A284_06530 [crr] is linked to D-Glucose 6-phosphate (relation type not given).
  A284_01770 [ptsG] is linked to D-Glucose 6-phosphate (relation type not given).
  A284_05170 [nagE] is linked to N-Acetyl-D-glucosamine 6-phosphate (relation type not given).
  A284_06530 [crr] is linked to Maltose 6'-phosphate/D-Glucose 6-phosphate (relation type not given).
  A284_02545 [scrA]/A284_02955 [scrA] is linked to Sucrose 6-phosphate (relation type not given).
  A284_06530 [crr] is linked to Arbutin 6-phosphate/Salicin 6-phosphate/6-Phospho-beta-D-glucosyl-(1,4)-D-glucose (relation type not given).
  A284_06530 [crr] is linked to N-Acetylmuramic acid 6-phosphate (relation type not given).
  The complex of A284_10985 [treB] + A284_06530 [crr] is linked to alpha,alpha'-Trehalose 6-phosphate (relation type not given).
  A284_03695 [cmtB]/A284_03705 [mtlA] is linked to D-Mannitol 1-phosphate (relation type not given).
  The complex of A284_03530 [lacE] + A284_03525 [lacF] is linked to Lactose 6'-phosphate (relation type not given).
  A284_08415 [ptsH] activates A284_09805 [fruA] by phosphorylation.
  D-Glucose is linked to A284_06530 [crr] (relation type not given).
  A284_09810 [fruK] is linked to beta-D-Fructose 1,6-bisphosphate (relation type not given).
  N-Acetyl-D-glucosamine is linked to A284_05170 [nagE] (relation type not given).
  Maltose/D-Glucose is linked to A284_06530 [crr] (relation type not given).
  D-Glucose/D-Glucoside is linked to A284_01770 [ptsG] (relation type not given).
  Sucrose is linked to A284_02545 [scrA]/A284_02955 [scrA] (relation type not given).
  Arbutin/Salicin/Cellobiose is linked to A284_06530 [crr] (relation type not given).
  alpha,alpha-Trehalose is linked to the complex of A284_10985 [treB] + A284_06530 [crr] (relation type not given).
  N-Acetylmuramate is linked to A284_06530 [crr] (relation type not given).
  Lactose is linked to the complex of A284_03530 [lacE] + A284_03525 [lacF] (relation type not given).
  Mannitol is linked to A284_03695 [cmtB]/A284_03705 [mtlA] (relation type not given).

[Genes]
  A284_08410: phosphoenolpyruvate-protein phosphatase [K08483; EC 2.7.3.9]
  A284_08415: phosphocarrier protein HPr [K02784]
  A284_01770: PTS system glucose-specific transporter subunit IICBA [K20118; EC 2.7.1.199]
  A284_06530: PTS system glucose-specific transporter subunit IIA [K02777; EC 2.7.1.-]
  A284_05170: PTS system transporter subunit IIBC [K02804; EC 2.7.1.193]
  A284_02545: PTS system sucrose-specific transporter subunit IIBC [K02810; EC 2.7.1.211]
  A284_02955: PTS system, IIBC components [K02810; EC 2.7.1.211]
  A284_02910: PTS system alpha-glucoside-specific transporter subunit IICB [K02750; EC 2.7.1.208, 2.7.1.-]
  A284_10985: PTS system trehalose-specific transporter subunits IIBC [K02819; EC 2.7.1.201]
  A284_03695: PTS system mannitol-specific transporter subunit IIA [K02798; EC 2.7.1.197]
  A284_03705: PTS system mannitol-specific transporter subunit IIB [K02800; EC 2.7.1.197]
  A284_03525: PTS system lactose-specific transporter subunit IIA [K02786; EC 2.7.1.207]
  A284_03530: PTS system lactose-specific transporter subunits IICB [K02788; EC 2.7.1.207]
  A284_09805: PTS transport system, fructose-specific IIABCcomponent [K02770; EC 2.7.1.202]
  A284_09810: fructose 1-phosphate kinase [K00882; EC 2.7.1.56]

This pathway is Phosphotransferase system (PTS) - Staphylococcus warneri.
KEGG pathway swa02060
Class: Environmental Information Processing > Membrane transport
